A KEGG organism pathway
Organism: Neodiprion lecontei (redheaded pine sawfly) (Eukaryotes > Animals > Insects > Hymenoptera)
Derived from the reference map by orthology, which does not show that the pathway is active here.

Interactions and regulation (reference wiring, genes placed by orthology):
* Key: -> activation, -| inhibition, => induced expression, =| repressed expression, --- binding, -+- dissociation, ..> indirect effect, -/- lost interaction, ... state change.
* HtrA2 -| Diap2/Det
* Diap2/Det -| Dronc; 124294848 [CASP7]/107221170 [CASP7]
* Dronc -> 124294848 [CASP7]/107221170 [CASP7]
* Septin4 -| Diap2/Det
* Dredd -> 124294848 [CASP7]/107221170 [CASP7]
* Diap1 -| 124294848 [CASP7]/107221170 [CASP7]; 107225753 [DCP1]

Genes:
* Dredd (107222385): caspase-8 isoform X1 [K04398; EC 3.4.22.61]
* 124294848: caspase-1-like [K04397; EC 3.4.22.60]
* 107221170: caspase-1 [K04397; EC 3.4.22.60]
* 107222392: cytochrome c-2 [K08738]
* 107222407: cytochrome c-1-like [K08738]
* Dronc (107220265): caspase Dronc isoform X2 [K04399; EC 3.4.22.62]
* HtrA2 (107221928): serine protease HTRA2, mitochondrial isoform X4 [K08669; EC 3.4.21.108]
* Septin4 (107224159): septin-2 isoform X1 [K16943]
* Diap2 (107219082): baculoviral IAP repeat-containing protein 7 isoform X1 [K16060]
* Det (107221788): baculoviral IAP repeat-containing protein 5 [K08731]
* bsk (107225375): stress-activated protein kinase JNK isoform X1 [K04440; EC 2.7.11.24]
* 107225753: caspase-1-like isoform X1 [K20008; EC 3.4.22.-]
* 107226195: bcl-2-related ovarian killer protein [K20017]
* Diap1 (107219074): death-associated inhibitor of apoptosis 1 isoform X4 [K16061]
* Atg6 (107223218): beclin-1-like protein isoform X1 [K08334]
* Bruce (107224321): baculoviral IAP repeat-containing protein 6 isoform X4 [K10586; EC 2.3.2.23]

The pathway described above: Apoptosis - multiple species - Neodiprion lecontei (redheaded pine sawfly)
KEGG pathway nlo04215
Class: Cellular Processes > Cell growth and death
